A KEGG organism pathway
Organism: Alcaligenes aquatilis (Prokaryotes > Bacteria > Betaproteobacteria > Alcaligenes)
Genes are placed on KEGG's reference pathway by orthology. The organism may not use every step.
Only part of this genome's gene assignments is listed here.

Genes
* dnaK (D3M96_14615): molecular chaperone DnaK [K04043]
* groL (D3M96_15755): chaperonin GroEL [K04077; EC 5.6.1.7]
* htpG (D3M96_02405): molecular chaperone HtpG [K04079]
* D3M96_04540: gamma-glutamylcyclotransferase [K07232; EC 4.3.2.7]

The pathway described above: Integrated stress response (ISR) signaling pathway - Alcaligenes aquatilis
KEGG pathway aaqu04156
Class: Cellular Processes > Cell growth and death
